Cell cycle organisation > cell cycle control > cyclin-dependent regulation > cyclin-dependent protein kinase complex > catalytic component CDKC
Selaginella moellendorffii, MapMan bin assignment (PLAZA 5.0)

Identifier: 13.1.1.2.3
Parent bin: Cell cycle organisation > cell cycle control > cyclin-dependent regulation > cyclin-dependent protein kinase complex

Genes assigned to this bin (1):
- SMO356G0704
